L-tryptophan biosynthesis in Corynebacterium uterequi

Class: Amino-acid biosynthesis. Proteins placed by automatic annotation (unreviewed entries).

Sub-pathway: L-tryptophan from chorismate
Step 2 of 5: anthranilate phosphoribosyltransferase (EC 2.4.2.18). Genes: trpD (CUTER_11040, A0A0G3HFV1)
  N-(5-phospho-beta-D-ribosyl)anthranilate + diphosphate = 5-phospho-alpha-D-ribose 1-diphosphate + anthranilate [RHEA:11768]
Step 4 of 5: indole-3-glycerol-phosphate synthase (EC 4.1.1.48). Genes: CUTER_07115 (A0A0G3HJV9)
  1-(2-carboxyphenylamino)-1-deoxy-D-ribulose 5-phosphate + H(+) = (1S,2R)-1-C-(indol-3-yl)glycerol 3-phosphate + CO2 + H2O [RHEA:23476]
Step 4 of 5: indole-3-glycerol-phosphate synthase (EC 4.1.1.48); phosphoribosylanthranilate isomerase (EC 5.3.1.24). Genes: trpF (CUTER_11045, A0A0G3HHD9)
  1-(2-carboxyphenylamino)-1-deoxy-D-ribulose 5-phosphate + H(+) = (1S,2R)-1-C-(indol-3-yl)glycerol 3-phosphate + CO2 + H2O [RHEA:23476]
  N-(5-phospho-beta-D-ribosyl)anthranilate = 1-(2-carboxyphenylamino)-1-deoxy-D-ribulose 5-phosphate [RHEA:21540]
Step 5 of 5: tryptophan synthase (EC 4.2.1.20). Genes: trpB (CUTER_11050, A0A0G3HFS5), trpA (CUTER_11055, A0A0G3HM46)
  (1S,2R)-1-C-(indol-3-yl)glycerol 3-phosphate + L-serine = D-glyceraldehyde 3-phosphate + L-tryptophan + H2O [RHEA:10532]
